EMBL GEMs Ensifer adhaerens Casida A: Valine, leucine and isoleucine degradation
Organism: Ensifer adhaerens Casida A
7 reactions and 6 genes.
The model file names no subsystems; reactions are grouped by the subsystem or pathway that their identifiers have in BiGG, VMH, KEGG or MetaCyc, so a group may be only a fragment of its pathway.

1. 3-hydroxyacyl-CoA dehydratase (3-hydroxyisobutyryl-CoA) (mitochondria), EC 4.2.1.17
   H2O + 2-Methylprop-2-enoyl-CoA => (S)-3-Hydroxyisobutyryl-CoA  (cytosol)

2. 2 Methylprop 2 enoyl CoA  2 Methylbut 2 enoyl CoA, EC 4.2.1.17
   H2O + Trans-2-Methylbut-2-enoyl-CoA <=> (S)-3-Hydroxy-2-methylbutyryl-CoA  (cytosol)
   Genes: FA04_RS11655 [WP_034791976_1]

3. 3 hydroxyacyl CoA dehydrogenase  2 Methylacetoacetyl CoA, EC 1.1.1.35
   NAD+ + (S)-3-Hydroxy-2-methylbutyryl-CoA <=> H+ + NADH + 2-Methyl-3-acetoacetyl-CoA  (cytosol)

4. 2-Methylacetyl-CoA thiolase, EC 2.3.1.9
   CoA + 2-Methyl-3-acetoacetyl-CoA => Acetyl-CoA + Propanoyl-CoA  (cytosol)
   Genes: FA04_RS17330 [WP_034802919_1]

5. 2-oxoisovalerate dehydrogenase (acylating; 4-methyl-2-oxopentaoate), EC 1.2.1.25
   4-Methyl-2-oxopentanoate + CoA + NAD+ => CO2 + NADH + Isovaleryl-CoA  (cytosol)
   Genes: FA04_RS15925 [WP_034787158_1] and FA04_RS15930 [WP_034787163_1] and FA04_RS15935 [WP_034787169_1] and lpdA [WP_034787174_1]

6. 2-oxoisovalerate dehydrogenase (acylating; 3-methyl-2-oxobutanoate), EC 1.2.1.25
   3-Methyl-2-oxobutanoate + CoA + NAD+ => CO2 + NADH + Isobutyryl-CoA  (cytosol)
   Genes: FA04_RS15925 [WP_034787158_1] and FA04_RS15930 [WP_034787163_1] and FA04_RS15935 [WP_034787169_1] and lpdA [WP_034787174_1]

7. 2-oxoisovalerate dehydrogenase (acylating; 3-methyl-2-oxopentanoate), EC 1.2.1.25
   (S)-3-Methyl-2-oxopentanoate + CoA + NAD+ => CO2 + NADH + 2-Methylbutanoyl-CoA  (cytosol)
   Genes: FA04_RS15925 [WP_034787158_1] and FA04_RS15930 [WP_034787163_1] and FA04_RS15935 [WP_034787169_1] and lpdA [WP_034787174_1]